Organism: Roseinatronobacter S2, genome GCF_029581395.1 (Alphaproteobacteria); 5 of 8 orthologous groups of one pathway present.

- UbiE, Ubiquinone/menaquinone biosynthesis C-methylase UbiE/MenG (COG2226): P8S53_RS03245 (WP_277805732.1, 250 aa), P8S53_RS05090 (WP_277806073.1, 255 aa), P8S53_RS14445 (WP_277804671.1, 205 aa), P8S53_RS19720 (WP_277807356.1, 562 aa)
- CypX, Cytochrome P450 (COG2124; EC 1.14.14.46): P8S53_RS09485 (WP_277803723.1, 455 aa), P8S53_RS18740 (WP_277806835.1, 446 aa)
  a C2-C8-saturated long-chain fatty acyl-[ACP] + 2 reduced [flavodoxin] + 3 O2 = 6-carboxyhexanoyl-[ACP] + a fatty aldehyde + 2 oxidized [flavodoxin] + 3 H2O + 3 H(+)
- BioF, 7-keto-8-aminopelargonate synthetase (COG0156; EC 2.3.1.47): P8S53_RS15345 (WP_277804848.1, 407 aa), P8S53_RS17055 (WP_277807036.1, 403 aa)
  6-carboxyhexanoyl-[ACP] + L-alanine + H(+) = (8S)-8-amino-7-oxononanoate + holo-[ACP] + CO2
- BioA, Adenosylmethionine-8-amino-7-oxononanoate aminotransferase (COG0161; EC 2.6.1.62): P8S53_RS06100 (WP_277806253.1, 464 aa), P8S53_RS06765 (WP_277806379.1, 440 aa), P8S53_RS11180 (WP_277804048.1, 441 aa), P8S53_RS14575 (WP_277804697.1, 458 aa)
  (8S)-8-amino-7-oxononanoate + S-adenosyl-L-methionine = S-adenosyl-4-methylsulfanyl-2-oxobutanoate + (7R,8S)-7,8-diammoniononanoate
- BirA2, Biotin-protein ligase (COG0340; EC 6.3.4.15): P8S53_RS14595 (WP_277804701.1, 247 aa)
  biotin + L-lysyl-[protein] + ATP = N(6)-biotinyl-L-lysyl-[protein] + AMP + diphosphate + H(+)
Not found in this genome: BioW (COG1424), BioD (COG0132), BioB (COG0502)

Pathway or system: Biotin biosynthesis.
